Organism: Cenchrus purpureus
Source: MapMan bin assignment (PLAZA 5.0)

Genes assigned to this bin (5):
GWHGAORA008909 GWHGAORA029788 GWHGAORA047380 GWHGAORA061165 GWHGAORA025848

MapMan bin: Protein homeostasis > autophagy > phagophore expansion > ATG8-binding cargo receptor activities > cargo receptor protein (ATI1/2)
Identifier: 19.3.3.1.1
Parent bin: Protein homeostasis > autophagy > phagophore expansion > ATG8-binding cargo receptor activities
